EMBL GEMs Chryseobacterium taihuense CGMCC 1 10941: Amino acids and related molecules
Organism: Chryseobacterium taihuense CGMCC 1 10941
9 reactions and 5 genes.
The model file names no subsystems; reactions are grouped by the subsystem or pathway that their identifiers have in BiGG, VMH, KEGG or MetaCyc, so a group may be only a fragment of its pathway.

1. Imidazole glycerol 3 phosphate synthase (IG3PS_1), EC 2.4.2.-, 4.1.3.-, 4.3.2.
   L-Glutamine + 5-[(5-phospho-1-deoxyribulos-1-ylamino)methylideneamino]-1-(5-phosphoribosyl)imidazole-4-carboxamide -> 5-Amino-1-(5-Phospho-D-ribosyl)imidazole-4-carboxamide + D-erythro-1-(Imidazol-4-yl)glycerol 3-phosphate + L-Glutamate + 2 H+  (cytosol)
   Genes: WP_089744782.1

2. Imidazolonepropionase (IZPN_1), EC 3.5.2, 3.5.2.7
   H2O + 4-Imidazolone-5-propanoate -> N-Formimidoyl-L-glutamate  (cytosol)
   Genes: WP_089745547.1

3. Methylmalonate semialdehyde dehydrogenase  acylating (MMSDHir)
   CoA + NAD+ + S Methylmalonate semialdehyde -> CO2 + NADH + Propanoyl-CoA  (cytosol)

4. Phosphoribosyl AMP cyclohydrolase (PRAMPC_1), EC 3.5.4.19
   H+ + H2O + 1-(5-Phosphoribosyl)-AMP -> 1-(5-Phosphoribosyl)-5-[(5-phosphoribosylamino)methylideneamino]imidazole-4-carboxamide  (cytosol)
   Genes: WP_089744781.1

5. 5 deoxyribos 5 ylhomocysteinase (RHCYS), EC 4.4.1.21
   H2O + S-Ribosyl-L-homocysteine -> L-Homocysteine + D-Ribose  (cytosol)

6. O succinylhomoserine lyase  methanethiol (SHSL3), EC 4.2.99.9
   O-Succinyl-L-homoserine + Methanethiol -> H+ + L-Methionine + Succinate  (cytosol)

7. L methionine R oxide  H2O2 (METSR_R2)
   Hydrogen peroxide + L-Methionine -> H2O + L methionine R oxide  (cytosol)
   Genes: WP_089745483.1

8. L methionine R oxide reductase  trdrd (METSR_R1)
   Reduced thioredoxin + L methionine R oxide -> H2O + L-Methionine + Oxidized thioredoxin  (cytosol)
   Genes: WP_089745483.1

9. Tryptophanase  L cysteine (TRPAS1), EC 4.4.1.1, 4.4.1.28, 4.4.1.8
   L-Cysteine + H2O -> H+ + Hydrogen sulfide + Ammonium + Pyruvate  (cytosol)
   Genes: WP_089740942.1

Genes: WP_089744782.1, WP_089745547.1, WP_089745483.1, WP_089744781.1, WP_089740942.1